# Solute transport > carrier-mediated transport > ZIP family > metal cation transporter (ZIP13)

Organism: Actinidia chinensis
Source: MapMan bin assignment (PLAZA 5.0)

Genes assigned to this bin (3):
- Actinidia20804
- Actinidia28546
- Actinidia32576

Identifier: 24.2.11.2
Parent bin: Solute transport > carrier-mediated transport > ZIP family
